Histidine metabolism - Metabacillus litoralis
KEGG pathway mlit00340
Organism: Metabacillus litoralis (Prokaryotes > Bacteria > Bacilli > Metabacillus)
Genes are placed on KEGG's reference pathway by orthology. The organism may not use every step.
Class: Metabolism > Amino acid metabolism

Histidine biosynthesis, PRPP => histidine (module M00026, complete in this genome):
(1) 5-Phospho-alpha-D-ribose 1-diphosphate <=> 1-(5-Phospho-D-ribosyl)-ATP. 1-(5-Phospho-D-ribosyl)-ATP + Diphosphate <=> ATP + 5-Phospho-alpha-D-ribose 1-diphosphate (R01071, EC 2.4.2.17). Catalysed by ATP phosphoribosyltransferase: hisG (KDJ21_008840); ATP phosphoribosyltransferase regulatory subunit: KDJ21_008835.
(2) 1-(5-Phospho-D-ribosyl)-ATP => Phosphoribosyl-AMP. 1-(5-Phospho-D-ribosyl)-ATP + H2O <=> Phosphoribosyl-AMP + Diphosphate (R04035, EC 3.6.1.31). Catalysed by phosphoribosyl-AMP cyclohydrolase / phosphoribosyl-ATP pyrophosphohydrolase: hisIE (KDJ21_008870).
(3) Phosphoribosyl-AMP => 5-(5-Phospho-D-ribosylaminoformimino)-1-(5-phosphoribosyl)-imidazole-4-carboxamide. Phosphoribosyl-AMP + H2O <=> 5-(5-Phospho-D-ribosylaminoformimino)-1-(5-phosphoribosyl)-imidazole-4-carboxamide (R04037, EC 3.5.4.19). Catalysed by phosphoribosyl-AMP cyclohydrolase / phosphoribosyl-ATP pyrophosphohydrolase: hisIE.
(4) 5-(5-Phospho-D-ribosylaminoformimino)-1-(5-phosphoribosyl)-imidazole-4-carboxamide <=> N-(5'-Phospho-D-1'-ribulosylformimino)-5-amino-1-(5''-phospho-D-ribosyl)-4-imidazolecarboxamide (R04640, EC 5.3.1.16). Catalysed by phosphoribosylformimino-5-aminoimidazole carboxamide ribotide isomerase: hisA (KDJ21_008860).
(5) N-(5'-Phospho-D-1'-ribulosylformimino)-5-amino-1-(5''-phospho-D-ribosyl)-4-imidazolecarboxamide => D-erythro-1-(Imidazol-4-yl)glycerol 3-phosphate. N-(5'-Phospho-D-1'-ribulosylformimino)-5-amino-1-(5''-phospho-D-ribosyl)-4-imidazolecarboxamide + L-Glutamine <=> D-erythro-1-(Imidazol-4-yl)glycerol 3-phosphate + 1-(5'-Phosphoribosyl)-5-amino-4-imidazolecarboxamide + L-Glutamate (R04558, EC 4.3.2.10). Catalysed by imidazole glycerol-phosphate synthase subunit HisF: hisF (KDJ21_008865); imidazole glycerol-phosphate synthase subunit HisH: hisH (KDJ21_008855).
(6) D-erythro-1-(Imidazol-4-yl)glycerol 3-phosphate => 3-(Imidazol-4-yl)-2-oxopropyl phosphate. D-erythro-1-(Imidazol-4-yl)glycerol 3-phosphate <=> 3-(Imidazol-4-yl)-2-oxopropyl phosphate + H2O (R03457, EC 4.2.1.19). Catalysed by imidazoleglycerol-phosphate dehydratase: hisB (KDJ21_008850).
(7) 3-(Imidazol-4-yl)-2-oxopropyl phosphate <=> L-Histidinol phosphate. L-Histidinol phosphate + 2-Oxoglutarate <=> 3-(Imidazol-4-yl)-2-oxopropyl phosphate + L-Glutamate (R03243, EC 2.6.1.9). Catalysed by histidinol-phosphate aminotransferase: hisC (KDJ21_014710).
(8) L-Histidinol phosphate => L-Histidinol. L-Histidinol phosphate + H2O <=> L-Histidinol + Orthophosphate (R03013, EC 3.1.3.15). Catalysed by histidinol-phosphatase (PHP family): KDJ21_007060, hisJ (KDJ21_011630).
(9) L-Histidinol => L-Histidinal. L-Histidinol + NAD+ <=> L-Histidinal + NADH + H+ (R03012, EC 1.1.1.23). Catalysed by histidinol dehydrogenase: hisD (KDJ21_008845).
(10) L-Histidinal => L-Histidine. L-Histidinal + H2O + NAD+ <=> L-Histidine + NADH + H+ (R01163, EC 1.1.1.23). Catalysed by histidinol dehydrogenase: hisD.

Histidine degradation, histidine => N-formiminoglutamate => glutamate (module M00045, complete in this genome):
(1) L-Histidine => Urocanate. L-Histidine <=> Urocanate + Ammonia (R01168, EC 4.3.1.3). Catalysed by histidine ammonia-lyase: hutH (KDJ21_019690).
(2) Urocanate => 4-Imidazolone-5-propanoate. 4-Imidazolone-5-propanoate <=> Urocanate + H2O (R02914, EC 4.2.1.49). Catalysed by urocanate hydratase: hutU (KDJ21_019685).
(3) 4-Imidazolone-5-propanoate => N-Formimino-L-glutamate. 4-Imidazolone-5-propanoate + H2O <=> N-Formimino-L-glutamate (R02288, EC 3.5.2.7). Catalysed by imidazolonepropionase: hutI (KDJ21_019680).
(4) N-Formimino-L-glutamate => N-Formyl-L-glutamate. Reaction R02286. No gene is listed for this step.
(5) N-Formyl-L-glutamate => L-Glutamate. Reaction R00525. No gene is listed for this step.
* Alternative to steps 4-5: N-Formimino-L-glutamate => L-Glutamate. N-Formimino-L-glutamate + H2O <=> L-Glutamate + Formamide (R02285, EC 3.5.3.8). Catalysed by formiminoglutamase: KDJ21_019675.

Further reactions:
* Imidazole-4-acetaldehyde => Imidazole-4-acetate. Imidazole-4-acetaldehyde + NAD+ + H2O <=> Imidazole-4-acetate + NADH + H+ (R04065, EC 1.2.1.3). Catalysed by aldehyde dehydrogenase (NAD+): KDJ21_009360, KDJ21_019820, KDJ21_025220.

Modules complete in this genome:
* Histidine biosynthesis, PRPP => histidine (M00026)
* Histidine degradation, histidine => N-formiminoglutamate => glutamate (M00045)
